Biosynthesis of ansamycins in Uncinocarpus reesii (strain UAMH 1704)
Subsystem of Path2Models BMID000000141823, a genome-scale metabolic model of Uncinocarpus reesii (strain UAMH 1704). It holds 1 reaction and 1 gene.
The model assigns no subsystems; reactions are grouped by the KEGG pathway of their KEGG reaction, so a group may be only a fragment of its pathway. Arrows are two-way because the pipeline did not curate directions.

1. sedoheptulose-7-phosphate:D-glyceraldehyde-3-phosphate glycolaldehydetransferase (MNXR60191_i), EC 2.2.1.-, 2.2.1.1
   sedoheptulose 7-phosphate(2-) + 1-deoxy-1-imino-D-erythrose 4-phosphate <=> 3-amino-3-deoxy-D-fructose 6-phosphate + D-ribose 5-phosphate  (intracellular)
   Genes: UREG_04579